Ubiquinone biosynthesis in Shewanella sediminis HAW-EB3

Class: Cofactor biosynthesis. Proteins placed by automatic annotation (unreviewed entries).

Member: chorismate lyase (EC 4.1.3.40). Genes: ubiC (Ssed_4431, A8G1R0)
  chorismate = 4-hydroxybenzoate + pyruvate [RHEA:16505]
Member: 3-demethylubiquinol 3-O-methyltransferase (EC 2.1.1.64); 2-polyprenyl-6-hydroxyphenol methylase (EC 2.1.1.222). Genes: ubiG (Ssed_2304, A8FVP0), ubiG (Ssed_4499, A8G1X8)
  a 3-demethylubiquinol + S-adenosyl-L-methionine = a ubiquinol + S-adenosyl-L-homocysteine + H(+) [RHEA:44380]
  a 3-(all-trans-polyprenyl)benzene-1,2-diol + S-adenosyl-L-methionine = a 2-methoxy-6-(all-trans-polyprenyl)phenol + S-adenosyl-L-homocysteine + H(+) [RHEA:31411]
Other members. Genes: ubiT (Ssed_3349, A8FYN0), ubiU (Ssed_3350, A8FYN1), ubiV (Ssed_3351, A8FYN2), Ssed_3469 (A8FZ00), Ssed_3676 (A8FZK7), Ssed_3677 (A8FZK8), ubiJ (Ssed_4097, A8G0S8), ubiB (Ssed_4098, A8G0S9), ubiK (Ssed_4151, A8G0Y2)
